A KEGG organism pathway
Organism: Chrysemys picta (western painted turtle) (Eukaryotes > Animals > Reptiles > Testudines)
Genes are placed on KEGG's reference pathway by orthology. The organism may not use every step.

[Reaction sequence 1]
1) Ammonia => Carbamoyl phosphate. 2 ATP + Ammonia + CO2 + H2O <=> 2 ADP + Orthophosphate + Carbamoyl phosphate (R00149, EC 6.3.4.16). Catalysed by carbamoyl-phosphate synthase (ammonia): CPS1 (101942404).
2) Carbamoyl phosphate + L-Ornithine => L-Citrulline. Carbamoyl phosphate + L-Ornithine <=> Orthophosphate + L-Citrulline (R01398, EC 2.1.3.3). Catalysed by ornithine carbamoyltransferase: OTC (101953966).
3) L-Citrulline + L-Aspartate => N-(L-Arginino)succinate. ATP + L-Citrulline + L-Aspartate <=> AMP + Diphosphate + N-(L-Arginino)succinate (R01954, EC 6.3.4.5). Catalysed by argininosuccinate synthase: ASS1 (101937917).
4) N-(L-Arginino)succinate => L-Arginine + Fumarate. N-(L-Arginino)succinate <=> Fumarate + L-Arginine (R01086, EC 4.3.2.1). Catalysed by argininosuccinate lyase: ASL (101931340).
5) L-Arginine => L-Ornithine + Urea. L-Arginine + H2O <=> L-Ornithine + Urea (R00551, EC 3.5.3.1). Catalysed by arginase: ARG2 (101950638), ARG1 (101953072).

[Reaction sequence 2 (genes listed for only part of it)]
1) Ammonia => L-Glutamine. ATP + L-Glutamate + Ammonia <=> ADP + Orthophosphate + L-Glutamine (R00253, EC 6.3.1.2). Catalysed by glutamine synthetase: GLUL (101939162), 101945891.
2) L-Glutamine => Carbamoyl phosphate. 2 ATP + L-Glutamine + HCO3- + H2O <=> 2 ADP + Orthophosphate + L-Glutamate + Carbamoyl phosphate (R00575, EC 6.3.5.5). Catalysed by carbamoyl-phosphate synthase / aspartate carbamoyltransferase / dihydroorotase: CAD (101931696).
3) Carbamoyl phosphate => L-Citrulline. Reaction R01398 (OTC), as in step 2 of reaction sequence 1.
4) L-Citrulline => N-(L-Arginino)succinate. Reaction R01954 (ASS1), as in step 3 of reaction sequence 1.
5) N-(L-Arginino)succinate => L-Arginine. Reaction R01086 (ASL), as in step 4 of reaction sequence 1.
6) L-Arginine => CO2 + Ammonia. Reaction R13308. No gene is listed for this step.

[Further reactions]
L-Glutamate => N-Acetyl-L-glutamate. Acetyl-CoA + L-Glutamate <=> CoA + N-Acetyl-L-glutamate (R00259, EC 2.3.1.1). Catalysed by N-acetylglutamate synthase: NAGS (101951616).
N-Acetylornithine => L-Ornithine. N-Acetylornithine + H2O <=> Acetate + L-Ornithine (R00669, EC 3.5.1.14). Catalysed by aminoacylase: ACY1 (101950834).
L-Glutamate <=> Ammonia. L-Glutamate + NAD+ + H2O <=> 2-Oxoglutarate + Ammonia + NADH + H+ (R00243, EC 1.4.1.3). Catalysed by glutamate dehydrogenase (NAD(P)+): GLUD1 (101941569), 101932468.
L-Glutamate <=> Ammonia. L-Glutamate + NADP+ + H2O <=> 2-Oxoglutarate + Ammonia + NADPH + H+ (R00248, EC 1.4.1.3). Catalysed by glutamate dehydrogenase (NAD(P)+): GLUD1, 101932468.
L-Arginine <=> L-Citrulline. 2 L-Arginine + 4 Oxygen + 3 NADPH + 3 H+ <=> 2 Nitric oxide + 2 L-Citrulline + 3 NADP+ + 4 H2O (R00557, EC 1.14.13.39). Catalysed by nitric-oxide synthase, brain: NOS1 (101937660); nitric-oxide synthase, inducible: NOS2 (101941684); nitric-oxide synthase, endothelial: NOS3 (101952927).
L-Glutamine => Ammonia. L-Glutamine + H2O <=> L-Glutamate + Ammonia (R00256, EC 3.5.1.2, 6.3.5.5). Catalysed by glutaminase: GLS (101931160); carbamoyl-phosphate synthase / aspartate carbamoyltransferase / dihydroorotase: CAD.
2-Oxoglutarate => L-Glutamate. L-Alanine + 2-Oxoglutarate <=> Pyruvate + L-Glutamate (R00258, EC 2.6.1.2). Catalysed by alanine transaminase: GPT (101935632), GPT2 (101935440).
2-Oxoglutarate => L-Glutamate. L-Aspartate + 2-Oxoglutarate <=> Oxaloacetate + L-Glutamate (R00355, EC 2.6.1.1). Catalysed by aspartate aminotransferase, cytoplasmic: GOT1L1 (101946274), GOT1 (101951211); aspartate aminotransferase, mitochondrial: GOT2 (101953126).

[Compounds on the reference map, across all species]
CO2; Ammonia; L-Glutamate; 2-Oxoglutarate; L-Aspartate; L-Arginine; L-Glutamine; L-Ornithine; Urea; Fumarate; Carbamoyl phosphate; L-Citrulline; N-Acetylornithine; N-Acetyl-L-glutamate; Urea-1-carboxylate; N-Acetyl-L-glutamate 5-semialdehyde; N-(L-Arginino)succinate; N-Acetyl-L-glutamate 5-phosphate; N-Acetyl-L-citrulline; LysW-L-glutamate; LysW-L-glutamyl 5-phosphate; LysW-L-glutamate 5-semialdehyde; LysW-L-ornithine

Name of this pathway: Arginine biosynthesis - Chrysemys picta (western painted turtle)
KEGG pathway cpic00220
Class: Metabolism > Amino acid metabolism

[Modules complete in this genome]
Urea cycle (M00029)
Arginine biosynthesis, ornithine => arginine (M00844)

[Related pathways]
Citrate cycle (TCA cycle); Pyrimidine metabolism; Alanine, aspartate and glutamate metabolism; Arginine and proline metabolism; D-Amino acid metabolism; Nitrogen metabolism
